A pathway in Bos taurus.

Steps of the pathway:
- [Oncogene induced senescence] stimulates CERS4
- (serine, Palmitoyl-CoA) => 3-ketodihydrosphingosine (catalysed by SPTLC1; PMID 30108193)
- 3-ketodihydrosphingosine => C18-dihydrosphingosine (catalysed by KDSR; PMID 30108193)
- C18-dihydrosphingosine => Dihydroceramides (catalysed by CERS4)
- Dihydroceramides binds ceramides (catalysed by DEGS1; PMID 30108193)
- ceramides => Glucosylceramide (catalysed by UGCG; PMID 20919643)
- ceramides => Sphingosine (catalysed by ASAH1; PMID 34102611)
- ceramides -| TERT (PMID 12011103)
- ceramides stimulates (PP1, PP2) (PMID 30108193)
- ceramides stimulates p53 (PMID 30108193)
- Glucosylceramide => ceramides (catalysed by GBA (GBA1); PMID 29090099)
- Sphingosine => Sphingosine-1-phosphate (catalysed by SPHK1; PMID 32839400)
- Sphingosine => ceramides (catalysed by CERS2; PMID 30060809)
- Sphingosine-1-phosphate -| CERS2 (PMID 33414460)
- Sphingosine-1-phosphate binds S1PR2 (stimulated by [Senescence]; PMID 32839400)
- Sphingosine-1-phosphate => Sphingosine (catalysed by SGPP1; PMID 29090099)
- Sphingosine-1-phosphate stimulates TERT (PMID 33414460)
- Sphingosine-1-phosphate binds (S1PR5, S1PR1) (inhibited by [Senescence]; PMID 30108193)
- S1PR2 stimulates Cytokine release (PMID 32839400)
- TERT stimulates Telomere maintainance (PMID 33414460)
- Telomere maintainance stimulates Senescence escape (PMID 33414460)
- (S1PR5, S1PR1) stimulates (MTOR, MAPK1, PLCB1) (PMID 30108193)
- (MTOR, MAPK1, PLCB1) stimulates Proliferation (PMID 30108193)
- (PP1, PP2) -| MTOR (PMID 30108193)
- (PP1, PP2) stimulates CDKN1A
- CDKN1A -| (CDK4, CDK2)
- p53 stimulates CERS2 (PMID 30060809)
- p53 stimulates SMPD3 (PMID 30060809)
- p53 -| SPHK1 (PMID 30885289)
- p53 stimulates CDKN1A (PMID 30108193)
- p53 stimulates ([Senescence], [SASP], [NF-κB]) (PMID 34064003)
- [Senescence] -| UGCG (PMID 20919643)
- [Senescence] stimulates GLB1 (PMID 29090099)
- [Senescence] stimulates GBA (GBA1) (PMID 29090099)
- [Senescence] stimulates SGMS2 (PMID 34064003)
- lactosylceramide => Glucosylceramide (catalysed by GLB1; PMID 29090099)
- (ceramides, Phosphatidylcholines) => sphingomyelins (catalysed by SGMS2; PMID 34064003)
- (ceramides, Phosphatidylcholines) -> diacylglycerols (catalysed by SGMS2; PMID 34064003)
- sphingomyelins => ceramides (catalysed by SMPD3; PMID 27812877)
- diacylglycerols stimulates (PRKCA, PRKCB) (PMID 34064003)
- (PRKCA, PRKCB) stimulates p53 (PMID 34064003)
- (PRKCA, PRKCB) stimulates RPP38 (PMID 34064003)
- RPP38 stimulates ([Senescence], [SASP], [NF-κB]) (PMID 34064003)
- DNA damage stimulates p53 (PMID 30060809)
- RB1 => RB1 (stimulated by Sphingosine, (PP1, PP2); PMID 30108193)
- RB1 => RB1 (stimulated by (CDK4, CDK2); PMID 30108193)
- RB1 stimulates [Senescence] (PMID 30108193)
- RB1 -| E2F1
- E2F1 stimulates Proliferation

Gene products (28): CDK4, RPP38, SPHK1, TERT, PRKCA, RB1, PRKCB, KDSR, S1PR5, S1PR2, S1PR1, CERS4, GBA1, SGMS2, CDKN1A, SMPD3, SGPP1, UGCG, MTOR, CERS2, DEGS1, SPTLC1, MAPK1, CDK2, E2F1, ASAH1, GLB1, PLCB1

Small molecules: 3-ketodihydrosphingosine, lactosylceramide, Sphingosine-1-phosphate, C18-dihydrosphingosine, Glucosylceramide, ceramides, Phosphatidylcholines, Dihydroceramides, p53, diacylglycerols, sphingomyelins, serine, Sphingosine, Palmitoyl-CoA

Pathway name: Sphingolipid metabolism in senescence
Bos taurus pathway, WikiPathways WP5121
This pathway was inferred from Homo sapiens pathway WP5121.gpml (WP5121_r125321) with a 93.0% conversion rate.
Classified as: aging pathway; sphingolipid metabolic pathway

Sphingolipids, which include sphingomyelins, sphingosines and ceramides are bioactive bioactive molecules present in all eukaryotic cells, are important in regulating various aspects of cell biology, such as cell cycle, proliferation, and even senescence (Trayssac et al., 2018). Evidence shows that ceramide metabolism is deregulated in cellular senescence and can even induce it. (Venable et al., 2006).

Ceramides are thought to induce senescence in a p53 dependent and independent manner by hypophosphorylated retinoblastoma protein (Lee et al., 2000; Dix 2018; Jeffries & Krupenko, 2018). Ceramides function both down- and upstream of p53 (Jeffries et al., 2018). p53 mediates the interference of the phosphorylation of retinoblastoma-like protein RBL1 and RBL through the cyclin-dependent kinase inhibitor p21 (Jeffries et & Krupenko, 2018). Additionally, p53 has been demonstrated to directly activate ceramide synthase. (Jeffries & Krupenko, 2018). Consequently, this implies a feedback mechanism between ceramides and the tumor suppressor.  Ceramide also interacts directly with human telomerase reverse transcriptase (hTERT) by inhibiting it, therefore causing telomere instability (Hannun & Obeid, 2002; Deevska et al., 2021). 

Ceramides activate protein phosphatase 1 and 2A (PP1 and PP2A), which increases the levels of p21 (Trayssac et al., 2018). This then inhibits the cyclin dependent kinase 2 (CDK2) and CDK4. As a consequence, the retinoblastoma protein is hypophosphorylated and induces senescence (Lee et al., 2000; Dix 2018). The hypophosphorylated retinoblastoma protein leads to the inhibition of E2F (Dix, 2018; Jeffries & Krupenko, 2018). This group of genes is normally responsible for cell proliferation and therefore their inhibition causes senescence (Dix 2018). In addition to that, PP1 and PP2A directly interfere with Rb by dephosphorylating it (Dix 2018). These two phosphatases also inhibit the mTOR pathway that is associated with cell proliferation (Millner & Atilla-Gokcumen, 2020).

Sphingosine-1-phosphate (S1P) is thought to induce cell proliferation and migration by binding to S1PR1 and S1PR5. This is downregulated in senescence (Trayssac et al., 2018). In cellular senescence, S1P has been shown to be depleted as a result of a downregulation of sphingosine kinase 1 (SPHK1), induced by p53. The downregulation of SK1 is thought to be due to its degradation induced by p53 (Kim et al., 2019). Moreover, S1P has hTERT as a direct target and promotes its stability (Magali et al., 2021). Furthermore, there is an increase in S1P binding to the S1P receptor 2 (S1PR2), which has been associated with the release of pro-inflammatory cytokines and therefore the SASP. S1P is also thought to inhibit ceramide synthase 2 (CERS2), which catalyzes the conversion of sphingosine into ceramide (Magali et al., 2021). 

Sphingosine is increased in senescence cells by the increase of S1P-phopshatase (SGPP1) and the increase in acid ceramidase ASAH-1 SGPP1 catalyzes the conversion of S1P to sphingosine, while ASAH-1 catalyzes the conversion of ceramide to sphingosine (Munk et al., 2021; Kim et al., 2019). This causes the dephosphorylation of retinoblastoma protein, which further causes senescence (Trayssac et al., 2018).

Ceramide can be synthesized de novo starting with the conversion of palmitoyl-CoA and serine to 3-ketodihydrosphingosine. Upregulation of ceramide synthase 4 (CERS4), which converts dihydro-sphingosine into dihydro-ceramide. CERS4 has been thought to be a key enzyme in two types of senescence: OIS and replicative senescence, by mediating its effects through the PP1-Rb-E2F axis (Dix, 2018)

Galactosidase β1 (GLB1) and in glucosylceramidase (GBA), which catalyze the conversion of lactosylceramide to glucosylceramide and the conversion of glucosylceramide to ceramide, respectively, are upregulated in cellular senescence. Additionally, there is a decrease in glucosylceramidase synthase, which catalyzes the formation of glucosylceramide from ceramide (Flor et al., 2017).

Activation of p53, due to DNA damage, leads to an increase of neutral sphingomyelinase 2 (nSMase 2) (Deevska et al., 2021; Jeffries & Krupenko, 2018). Moreover, it has been noted that in senescent cells, there are elevated levels of neutral sphingomyelinases ( Millner & Atilla-Gokcumen, 2020). These enzymes catalyze the conversion of sphingomyelin to ceramide (Gey & Seeger, 2013).

Elevated ceramide levels result in elevated diacylglycerol (DAG) levels (Deevska et al., 2021). These two lipids are linked by sphingomyelin synthase 2 (SGMS2). SGMS2 catalyzes the transfer of a phosphorycholine group from phosphatidylcholine to ceramide, yielding sphingomyelin and DAG.  In cellular senescence, SMS was found to be overexpressed. This caused an increase in DAG which caused the chronic activation of its downstream effectors. This causes the downregulation of protein kinase C α and β (PKCα and β) via the prolonged activation of phospholipase C. The consequences of this is the activation of p53 and p38, leading to SASP and senescence (Deevska et al., 2021).

Linked pathways: Senescence; SASP; Oncogene induced senescence; NF-κB
Diagram labels: de novo biosynthesis; salvage pathway; hydrolysis of complex sphingolipids
References:
- Munk R et al. (2021) Acid ceramidase promotes senescent cell survival. Aging (Albany NY). PMID 34102611
- Trayssac M et al. (2018) Role of sphingolipids in senescence: implication in aging and age-related diseases. J Clin Invest. PMID 30108193
- Deevska G et al. (2021) Onset of Senescence and Steatosis in Hepatocytes as a Consequence of a Shift in the Diacylglycerol/Ceramide Balance at the Plasma Membrane. Cells. PMID 34064003
- Hannun YA et al. (2002) The Ceramide-centric universe of lipid-mediated cell regulation: stress encounters of the lipid kind. J Biol Chem. PMID 12011103
- Weinstein IB (1985) Cell culture studies on the mechanism of action of chemical carcinogens and tumor promoters. Carcinog Compr Surv. PMID 4064003
- Gault CR et al. (2010) An overview of sphingolipid metabolism: from synthesis to breakdown. Adv Exp Med Biol. PMID 20919643
- Dix FL (2018) Ceramide synthase 4: a novel metabolic regulator of oncogene-induced senescence The University of Edinburgh [PhD thesis].
- Jeffries KA et al. (2018) Ceramide Signaling and p53 Pathways. Adv Cancer Res. PMID 30060809
- Trayssac M et al. (2021) Targeting sphingosine kinase 1 (SK1) enhances oncogene-induced senescence through ceramide synthase 2 (CerS2)-mediated generation of very-long-chain ceramides. Cell Death Dis. PMID 33414460
- Kim MK et al. (2019) Links between accelerated replicative cellular senescence and down-regulation of SPHK1 transcription. BMB Rep. PMID 30885289
- Gey C et al. (2017) Metabolic Changes Investigated by Proton NMR Spectroscopy in Cells Undergoing Oncogene-Induced Senescence. Methods Mol Biol. PMID 27812877
- Flor AC et al. (2017) A signature of enhanced lipid metabolism, lipid peroxidation and aldehyde stress in therapy-induced senescence. Cell Death Discov. PMID 29090099
- Dix FL (2018) Ceramide synthase 4: a novel metabolic regulator of oncogene-induced senescence. The University of Edinburgh [PhD thesis].
- Millner A et al. (2020) Lipid Players of Cellular Senescence. Metabolites. PMID 32839400